A KEGG organism pathway
Organism: Candidatus Ponderosibacter sp. Uisw_141_02 (Prokaryotes > Bacteria > Alphaproteobacteria > Ponderosibacter)
Genes are placed on KEGG's reference pathway by orthology. The organism may not use every step.
Only part of this genome's gene assignments is listed here.

Reactions
3-Oxohexanoyl-CoA <=> Butanoyl-CoA + Acetyl-CoA. Acetyl-CoA + Butanoyl-CoA <=> CoA + 3-Oxohexanoyl-CoA (R01177, EC 2.3.1.9). Catalysed by acetyl-CoA C-acetyltransferase: bktB (ABXT40_10090).
Acetoacetyl-CoA <=> Acetyl-CoA. 2 Acetyl-CoA <=> CoA + Acetoacetyl-CoA (R00238, EC 2.3.1.9). Catalysed by acetyl-CoA C-acetyltransferase: bktB.
Hexadecanoic acid <=> Palmitoyl-CoA. ATP + Hexadecanoic acid + CoA <=> AMP + Palmitoyl-CoA + Diphosphate (R01280, EC 6.2.1.3). Catalysed by long-chain-fatty-acid---CoA ligase: ABXT40_04960.

The pathway described above: Fatty acid degradation - Candidatus Ponderosibacter sp. Uisw_141_02
KEGG pathway pond00071
Class: Metabolism > Lipid metabolism

Modules complete in this genome
beta-Oxidation, acyl-CoA synthesis (M00086)
